Phytohormone action > abscisic acid > perception and signalling > receptor activities > cytoplasm-localized receptor complex > regulatory phosphatase component
Secale cereale, MapMan bin assignment (PLAZA 5.0)

Identifier: 11.1.2.1.1.2
Parent bin: Phytohormone action > abscisic acid > perception and signalling > receptor activities > cytoplasm-localized receptor complex

Genes assigned to this bin (6):
GWHGASIY015023, GWHGASIY015523, GWHGASIY005663, GWHGASIY015545, GWHGASIY004558, GWHGASIY005677
